# Redox homeostasis > glutathione-based redox regulation > glutathione biosynthesis > gamma-glutamyl:cysteine ligase

Organism: Citrus clementina
Source: MapMan bin assignment (PLAZA 5.0)

Genes assigned to this bin (1):
- LOC18048275 (glutamate--cysteine ligase, chloroplastic)

Identifier: 10.3.1.1
Parent bin: Redox homeostasis > glutathione-based redox regulation > glutathione biosynthesis
